A KEGG organism pathway
Organism: Staphylococcus roterodami (Prokaryotes > Bacteria > Bacilli > Staphylococcus)
Derived from the reference map by orthology, which does not show that the pathway is active here.

Reactions:
* L-Methionine => S-Adenosyl-L-methionine. Orthophosphate + Diphosphate + S-Adenosyl-L-methionine <=> ATP + L-Methionine + H2O (R00177, EC 2.5.1.6). Catalysed by S-adenosylmethionine synthetase: metK (ML435_08415).
* 3-Dehydroshikimate => 3,5-Dehydroshikimate. 3-Dehydroshikimate + NADP+ <=> 3,5-Dehydroshikimate + NADPH + H+ (R12885, EC 1.1.1.25). Catalysed by shikimate dehydrogenase: aroE (ML435_07485).

Name of this pathway: Biosynthesis of various plant secondary metabolites - Staphylococcus roterodami
KEGG pathway srot00999
Class: Metabolism > Biosynthesis of other secondary metabolites
